# Alanine, aspartate and glutamate metabolism - Actinobacillus indolicus
KEGG pathway aio00250
Organism: Actinobacillus indolicus (Prokaryotes > Bacteria > other Gammaproteobacteria > Actinobacillus)
Genes are placed on KEGG's reference pathway by orthology. The organism may not use every step.
Class: Metabolism > Amino acid metabolism

Reactions:
* Succinate semialdehyde => Succinate. Succinate semialdehyde + NAD+ + H2O <=> Succinate + NADH + H+ (R00713, EC 1.2.1.16). Catalysed by succinate-semialdehyde dehydrogenase / glutarate-semialdehyde dehydrogenase: EXH44_05495.
* Succinate semialdehyde => Succinate. Succinate semialdehyde + NADP+ + H2O <=> Succinate + NADPH + H+ (R00714, EC 1.2.1.16, 1.2.1.79). Catalysed by succinate-semialdehyde dehydrogenase / glutarate-semialdehyde dehydrogenase: EXH44_05495.
* L-Glutamate <=> Ammonia + 2-Oxoglutarate. L-Glutamate + NADP+ + H2O <=> 2-Oxoglutarate + Ammonia + NADPH + H+ (R00248, EC 1.4.1.13, 1.4.1.4). Catalysed by glutamate dehydrogenase (NADP+): EXH44_01345; glutamate synthase (NADPH) large chain: gltB (EXH44_07470); glutamate synthase (NADPH) small chain: EXH44_07475.
* L-Glutamine + 2-Oxoglutarate => L-Glutamate. 2 L-Glutamate + NADP+ <=> L-Glutamine + 2-Oxoglutarate + NADPH + H+ (R00114, EC 1.4.1.13). Catalysed by glutamate synthase (NADPH) large chain: gltB; glutamate synthase (NADPH) small chain: EXH44_07475.
* L-Glutamate => L-Glutamine. ATP + L-Glutamate + Ammonia <=> ADP + Orthophosphate + L-Glutamine (R00253, EC 6.3.1.2). Catalysed by glutamine synthetase: glnA (EXH44_02880).
* L-Glutamine => Ammonia + L-Glutamate. L-Glutamine + H2O <=> L-Glutamate + Ammonia (R00256, EC 6.3.5.5). Catalysed by carbamoyl-phosphate synthase large subunit: carB (EXH44_07350); carbamoyl-phosphate synthase small subunit: carA (EXH44_07355).
* L-Glutamine => Carbamoyl phosphate. 2 ATP + L-Glutamine + HCO3- + H2O <=> 2 ADP + Orthophosphate + L-Glutamate + Carbamoyl phosphate (R00575, EC 6.3.5.5). Catalysed by carbamoyl-phosphate synthase large subunit: carB; carbamoyl-phosphate synthase small subunit: carA.
* L-Glutamine => D-Glucosamine 6-phosphate. L-Glutamine + D-Fructose 6-phosphate <=> L-Glutamate + D-Glucosamine 6-phosphate (R00768, EC 2.6.1.16). Catalysed by glutamine---fructose-6-phosphate transaminase (isomerizing): glmS (EXH44_07305).
* L-Glutamine => 5-Phosphoribosylamine. 5-Phosphoribosylamine + Diphosphate + L-Glutamate <=> L-Glutamine + 5-Phospho-alpha-D-ribose 1-diphosphate + H2O (R01072, EC 2.4.2.14). Catalysed by amidophosphoribosyltransferase: purF (EXH44_09580).
* (S)-1-Pyrroline-5-carboxylate <=> L-Glutamate. (S)-1-Pyrroline-5-carboxylate + NAD+ + 2 H2O <=> L-Glutamate + NADH + H+ (R00707, EC 1.2.1.88). Catalysed by RHH-type transcriptional regulator, proline utilization regulon repressor / proline dehydrogenase / delta 1-pyrroline-5-carboxylate dehydrogenase: putA (EXH44_03830).
* (S)-1-Pyrroline-5-carboxylate <=> L-Glutamate. (S)-1-Pyrroline-5-carboxylate + NADP+ + 2 H2O <=> L-Glutamate + NADPH + H+ (R00708, EC 1.2.1.88). Catalysed by RHH-type transcriptional regulator, proline utilization regulon repressor / proline dehydrogenase / delta 1-pyrroline-5-carboxylate dehydrogenase: putA.
* L-Alanine <=> Pyruvate. L-Alanine + 2-Oxoglutarate <=> Pyruvate + L-Glutamate (R00258, EC 2.6.1.2). Catalysed by alanine-synthesizing transaminase: EXH44_08615.
* Pyruvate => L-Alanine. L-Alanine + NAD+ + H2O <=> Pyruvate + Ammonia + NADH + H+ (R00396, EC 1.4.1.1). Catalysed by alanine dehydrogenase: ald (EXH44_05855).
* L-Aspartate <=> Oxaloacetate. L-Aspartate + 2-Oxoglutarate <=> Oxaloacetate + L-Glutamate (R00355, EC 2.6.1.1). Catalysed by aspartate aminotransferase: EXH44_00155.
* L-Aspartate => L-Asparagine. ATP + L-Aspartate + Ammonia <=> AMP + Diphosphate + L-Asparagine (R00483, EC 6.3.1.1). Catalysed by aspartate--ammonia ligase: EXH44_04730.
* L-Asparagine => L-Aspartate. L-Asparagine + H2O <=> L-Aspartate + Ammonia (R00485, EC 3.5.1.1). Catalysed by L-asparaginase: EXH44_00125.
* L-Aspartate => Fumarate. L-Aspartate <=> Fumarate + Ammonia (R00490, EC 4.3.1.1). Catalysed by aspartate ammonia-lyase: aspA (EXH44_09150).
* L-Aspartate => N6-(1,2-Dicarboxyethyl)-AMP. GTP + IMP + L-Aspartate <=> GDP + Orthophosphate + N6-(1,2-Dicarboxyethyl)-AMP (R01135, EC 6.3.4.4). Catalysed by adenylosuccinate synthase: purA (EXH44_08690).
* N6-(1,2-Dicarboxyethyl)-AMP => Fumarate. N6-(1,2-Dicarboxyethyl)-AMP <=> Fumarate + AMP (R01083, EC 4.3.2.2). Catalysed by adenylosuccinate lyase: purB (EXH44_00755), EXH44_01855.
* L-Aspartate => N-(L-Arginino)succinate. ATP + L-Citrulline + L-Aspartate <=> AMP + Diphosphate + N-(L-Arginino)succinate (R01954, EC 6.3.4.5). Catalysed by argininosuccinate synthase: argG (EXH44_01450).
* N-(L-Arginino)succinate => Fumarate. N-(L-Arginino)succinate <=> Fumarate + L-Arginine (R01086, EC 4.3.2.1). Catalysed by argininosuccinate lyase: argH (EXH44_03075).
